Organism: Promicromonospora sukumoe. Proteins placed by automatic annotation (unreviewed entries).

Sub-pathway: L-ectoine from L-aspartate 4-semialdehyde
Step 1 of 3: diaminobutyrate--2-oxoglutarate transaminase (EC 2.6.1.76). Genes: FHX71_002033 (A0A7W3PDV1)
  L-2,4-diaminobutanoate + 2-oxoglutarate = L-aspartate 4-semialdehyde + L-glutamate [RHEA:11160]
Step 2 of 3: diaminobutyrate acetyltransferase (EC 2.3.1.178). Genes: ectA (FHX71_002034, A0A7W3PE09)
  L-2,4-diaminobutanoate + acetyl-CoA = (2S)-4-acetamido-2-aminobutanoate + CoA + H(+) [RHEA:16901]
Step 3 of 3: ectoine synthase (EC 4.2.1.108). Genes: ectC (FHX71_002032, A0A7W3J884)
  (2S)-4-acetamido-2-aminobutanoate = L-ectoine + H2O [RHEA:17281]

Pathway: ectoine biosynthesis (amine and polyamine biosynthesis) in Promicromonospora sukumoe.
